Purine salvage in Tamlana carrageenivorans UJ94

Genome GCF_002893765.1 (Bacteroidota); 3 of 5 orthologous groups present.

- DeoD, Purine-nucleoside phosphorylase (COG0813; EC 2.4.2.1): C1A40_RS00325 (WP_102994146.1, 232 aa)
- XapA, Purine nucleoside phosphorylase (COG0005; EC 2.4.2.1): C1A40_RS08730 (WP_102995568.1, 270 aa)
- HptA, Hypoxanthine-guanine phosphoribosyltransferase (COG0634; EC 2.4.2.8): C1A40_RS03970 (WP_102994764.1, 369 aa)
Not found in this genome: Apt (COG0503), Hpt1 (COG2236)
